Organism: Dromaius novaehollandiae. Proteins placed by automatic annotation (unreviewed entries).

Sub-pathway: selenocysteinyl-tRNA(Sec) from L-seryl-tRNA(Sec) (archaeal/eukaryal route)
Step 2 of 2: O-phospho-L-seryl-tRNA(Sec):L-selenocysteinyl-tRNA synthase (EC 2.9.1.2). Genes: SEPSECS (A0A8C4P4V7)
  O-phospho-L-seryl-tRNA(Sec) + selenophosphate + H2O = L-selenocysteinyl-tRNA(Sec) + 2 phosphate [RHEA:25041]

Pathway: selenocysteinyl-tRNA(Sec) biosynthesis (aminoacyl-trna biosynthesis) in Dromaius novaehollandiae.
